One subsystem of Path2Models BMID000000141186, a genome-scale metabolic model of Listeria innocua serovar 6a (strain CLIP 11262): 1 reaction and 1 gene.
The model assigns no subsystems; reactions are grouped by the KEGG pathway of their KEGG reaction, so a group may be only a fragment of its pathway. Arrows are two-way because the pipeline did not curate directions.

reaction | equation | compartment | EC | gene rule | PMID
delta2-isopentenyl-diphosphate:tRNA isopentenyltransferase | Dimethylallyl diphosphate + polynucleotide ⇌ diphosphate(3-) + tRNA containing 6-isopentenyladenosine | intracellular | 2.5.1.75, 2.5.1.8 | miaA [lin1332] | -

Subsystem: Zeatin biosynthesis